Aminoacyl-tRNA synthetases in Parolsenella catena JCM 31932

Genome GCF_003966955.1 (Actinomycetota); 23 of 26 orthologous groups present.

- AlaS, Alanyl-tRNA synthetase (COG0013; EC 6.1.1.7): Pcatena_RS04775 (WP_232619828.1, 886 aa)
- AsnS, Aspartyl/asparaginyl-tRNA synthetase (COG0017; EC 6.1.1.22): Pcatena_RS01280 (WP_126420913.1, 479 aa)
- ArgS, Arginyl-tRNA synthetase (COG0018; EC 6.1.1.19): Pcatena_RS05665 (WP_126422428.1, 613 aa)
- AspS, Aspartyl-tRNA synthetase (COG0173; EC 6.1.1.12): Pcatena_RS01780 (WP_172596434.1, 589 aa)
- CysS, Cysteinyl-tRNA synthetase (COG0215; EC 6.1.1.16): Pcatena_RS00890 (WP_126420791.1, 494 aa)
- GatA, Asp-tRNAAsn/Glu-tRNAGln amidotransferase A subunit or related amidase (COG0154; EC 6.3.5.7): Pcatena_RS02535 (WP_126421338.1, 503 aa)
- GatB, Asp-tRNAAsn/Glu-tRNAGln amidotransferase B subunit (COG0064): Pcatena_RS02540 (WP_126421340.1, 553 aa)
- GatC, Asp-tRNAAsn/Glu-tRNAGln amidotransferase C subunit (COG0721): Pcatena_RS02530 (WP_126421336.1, 100 aa)
- GlyS, Glycyl-tRNA synthetase beta subunit (COG0751; EC 6.1.1.14): Pcatena_RS04235 (WP_126421918.1, 698 aa)
- GlyQ, Glycyl-tRNA synthetase alpha subunit (COG0752; EC 6.1.1.14): Pcatena_RS04240 (WP_126421920.1, 303 aa)
- HisS, Histidyl-tRNA synthetase (COG0124; EC 6.1.1.21): Pcatena_RS05380 (WP_126422342.1, 438 aa)
- IleS, Isoleucyl-tRNA synthetase (COG0060; EC 6.1.1.5): Pcatena_RS03560 (WP_172596367.1, 939 aa)
- LeuS, Leucyl-tRNA synthetase (COG0495; EC 6.1.1.4): Pcatena_RS03585 (WP_126421688.1, 857 aa)
- LysU, Lysyl-tRNA synthetase (class II) (COG1190; EC 6.1.1.6): Pcatena_RS06730 (WP_126422805.1, 654 aa)
- MetG, Methionyl-tRNA synthetase (COG0143; EC 6.1.1.10): Pcatena_RS02755 (WP_126421408.1, 677 aa), Pcatena_RS05930 (WP_126422519.1, 536 aa)
- PheS, Phenylalanyl-tRNA synthetase alpha subunit (COG0016; EC 6.1.1.20): Pcatena_RS06460 (WP_126422700.1, 358 aa)
- PheT, Phenylalanyl-tRNA synthetase beta subunit (COG0072; EC 6.1.1.20): Pcatena_RS06455 (WP_126422698.1, 820 aa)
- ProS, Prolyl-tRNA synthetase (COG0442; EC 6.1.1.15): Pcatena_RS04140 (WP_126423407.1, 569 aa)
- SerS, Seryl-tRNA synthetase (COG0172; EC 6.1.1.11): Pcatena_RS07875 (WP_126423184.1, 428 aa)
- TrpS, Tryptophanyl-tRNA synthetase (COG0180; EC 6.1.1.2): Pcatena_RS04435 (WP_126421989.1, 349 aa)
- TyrS, Tyrosyl-tRNA synthetase (COG0162; EC 6.1.1.1): Pcatena_RS01710 (WP_172596342.1, 404 aa)
- ThrS, Threonyl-tRNA synthetase (COG0441; EC 6.1.1.3): Pcatena_RS03105 (WP_126421528.1, 587 aa)
- ValS, Valyl-tRNA synthetase (COG0525; EC 6.1.1.9): Pcatena_RS03060 (WP_126423359.1, 900 aa)
Not found in this genome: GRS1 (COG0423), LysS (COG1384), SepRS (COG2024)
